A KEGG organism pathway
Organism: Galeopterus variegatus (Sunda flying lemur) (Eukaryotes > Animals > Mammals > Dermoptera)
Projected from a reference pathway through KEGG orthologs, so not all of it need apply to this organism.

Reaction sequence 1
(1) Acetyl-CoA <=> Acetoacetyl-CoA. 2 Acetyl-CoA <=> CoA + Acetoacetyl-CoA (R00238, EC 2.3.1.9). Catalysed by acetyl-CoA C-acetyltransferase: ACAT1 (103597513), ACAT2 (103601048).
(2) Acetoacetyl-CoA + Acetyl-CoA => (S)-3-Hydroxy-3-methylglutaryl-CoA. (S)-3-Hydroxy-3-methylglutaryl-CoA + CoA <=> Acetyl-CoA + H2O + Acetoacetyl-CoA (R01978, EC 2.3.3.10). Catalysed by hydroxymethylglutaryl-CoA synthase: 103582177, HMGCS1 (103594997), HMGCS2 (103610673).
(3) (S)-3-Hydroxy-3-methylglutaryl-CoA => (R)-Mevalonate. (R)-Mevalonate + CoA + 2 NADP+ <=> (S)-3-Hydroxy-3-methylglutaryl-CoA + 2 NADPH + 2 H+ (R02082, EC 1.1.1.34). Catalysed by hydroxymethylglutaryl-CoA reductase (NADPH): HMGCR (103598511).
(4) (R)-Mevalonate => (R)-5-Phosphomevalonate. ATP + (R)-Mevalonate <=> ADP + (R)-5-Phosphomevalonate (R02245, EC 2.7.1.36). Catalysed by mevalonate kinase: MVK (103599373).
(5) (R)-5-Phosphomevalonate => (R)-5-Diphosphomevalonate. ATP + (R)-5-Phosphomevalonate <=> ADP + (R)-5-Diphosphomevalonate (R03245, EC 2.7.4.2). Catalysed by phosphomevalonate kinase: PMVK (103608168), 103611053.
(6) (R)-5-Diphosphomevalonate => Isopentenyl diphosphate. ATP + (R)-5-Diphosphomevalonate <=> ADP + Orthophosphate + Isopentenyl diphosphate + CO2 (R01121, EC 4.1.1.33). Catalysed by diphosphomevalonate decarboxylase: MVD (103585020).
(7) Isopentenyl diphosphate <=> Dimethylallyl diphosphate (R01123, EC 5.3.3.2). Catalysed by isopentenyl-diphosphate Delta-isomerase: IDI1 (103604414).

Reaction sequence 2
(1) Dimethylallyl diphosphate + Isopentenyl diphosphate => Geranyl diphosphate. Dimethylallyl diphosphate + Isopentenyl diphosphate <=> Diphosphate + Geranyl diphosphate (R01658, EC 2.5.1.1). Catalysed by farnesyl diphosphate synthase: FDPS (103603650); geranylgeranyl diphosphate synthase, type III: 103597348.
(2) Geranyl diphosphate + Isopentenyl diphosphate => trans,trans-Farnesyl diphosphate. Geranyl diphosphate + Isopentenyl diphosphate <=> Diphosphate + trans,trans-Farnesyl diphosphate (R02003, EC 2.5.1.10). Catalysed by farnesyl diphosphate synthase: FDPS; geranylgeranyl diphosphate synthase, type III: 103597348.
(3) trans,trans-Farnesyl diphosphate + Isopentenyl diphosphate => Geranylgeranyl diphosphate. trans,trans-Farnesyl diphosphate + Isopentenyl diphosphate <=> Diphosphate + Geranylgeranyl diphosphate (R02061, EC 2.5.1.29). Catalysed by geranylgeranyl diphosphate synthase, type III: 103597348.

Further reactions
- trans,trans-Farnesyl diphosphate => ditrans,polycis-Polyprenyl diphosphate. trans,trans-Farnesyl diphosphate + n Isopentenyl diphosphate <=> ditrans,polycis-Polyprenyl diphosphate + n Diphosphate (R05556, EC 2.5.1.87). Catalysed by ditrans,polycis-polyprenyl diphosphate synthase: DHDDS (103601751); dehydrodolichyl diphosphate syntase complex subunit NUS1: NUS1 (103593601).
- trans,trans-Farnesyl diphosphate => all-trans-Decaprenyl diphosphate. trans,trans-Farnesyl diphosphate + 7 Isopentenyl diphosphate <=> all-trans-Decaprenyl diphosphate + 7 Diphosphate (R09249, EC 2.5.1.91). Catalysed by decaprenyl-diphosphate synthase subunit 1: PDSS1 (103600690).
- trans,trans-Farnesyl diphosphate => S-Farnesyl protein. trans,trans-Farnesyl diphosphate + Protein-cysteine <=> S-Farnesyl protein + Diphosphate (R09844, EC 2.5.1.58). Catalysed by protein farnesyltransferase subunit beta: FNTB (103598877); protein farnesyltransferase/geranylgeranyltransferase type-1 subunit alpha: FNTA (103607477).
- S-Farnesyl protein => Protein C-terminal S-farnesyl-L-cysteine. S-Farnesyl protein + H2O <=> Protein C-terminal S-farnesyl-L-cysteine + Peptide (R09845, EC 3.4.24.84). Catalysed by STE24 endopeptidase: ZMPSTE24 (103606257); intramembrane prenyl-peptidase: RCE1 (103605406).
- Protein C-terminal S-farnesyl-L-cysteine => Protein C-terminal S-farnesyl-L-cysteine methyl ester. S-Adenosyl-L-methionine + Protein C-terminal S-farnesyl-L-cysteine <=> S-Adenosyl-L-homocysteine + Protein C-terminal S-farnesyl-L-cysteine methyl ester (R04496, EC 2.1.1.100). Catalysed by protein-S-isoprenylcysteine O-methyltransferase: ICMT (103585900).
- Farnesylcysteine => 2-trans,6-trans-Farnesal. Farnesylcysteine + Oxygen + H2O <=> 2-trans,6-trans-Farnesal + L-Cysteine + Hydrogen peroxide (R09562, EC 1.8.3.5, 1.8.3.6). Catalysed by prenylcysteine oxidase / farnesylcysteine lyase: PCYOX1 (103593230).

This pathway is Terpenoid backbone biosynthesis - Galeopterus variegatus (Sunda flying lemur).
KEGG pathway gvr00900
Class: Metabolism > Metabolism of terpenoids and polyketides

Modules complete in this genome
- C10-C20 isoprenoid biosynthesis, non-plant eukaryotes (M00367)
- C5 isoprenoid biosynthesis, mevalonate pathway (M00095)
